L-cysteine biosynthesis in Acinetobacter kyonggiensis

Class: Amino-acid biosynthesis. Proteins placed by automatic annotation (unreviewed entries).

Sub-pathway: L-cysteine from L-serine
Step 2 of 2: cysteine synthase (EC 2.5.1.47). Genes: SAMN05421643_11080 (A0A1H3JWR2), SAMN05421643_13019 (A0A1H3MS40)
  O-acetyl-L-serine + hydrogen sulfide = L-cysteine + acetate [RHEA:14829]
